One subsystem of Path2Models BMID000000141850, a genome-scale metabolic model of Pseudomonas syringae pv. phaseolicola (strain 1448A / Race 6): 18 reactions and 20 genes.
The model assigns no subsystems; reactions are grouped by the KEGG pathway of their KEGG reaction, so a group may be only a fragment of its pathway. Arrows are two-way because the pipeline did not curate directions.

- H(+) + AMP + Holo-[carboxylase] ⇌ biotinyl-5'-AMP + Apo-[carboxylase] in the intracellular. Biotinyl-5'-AMP:apo-[carboxylase] ligase (AMP-forming) (EC 6.3.4.10, 6.3.4.11, 6.3.4.15, 6.3.4.9), encoded by PSPPH_4612.
- H(+) + ATP + biotin ⇌ diphosphate(3-) + biotinyl-5'-AMP in the intracellular. biotin:CoA ligase (AMP-forming) (EC 6.2.1.11, 6.3.4.10, 6.3.4.11, 6.3.4.15, 6.3.4.9), encoded by PSPPH_4612.
- 3 H(+) + dethiobiotin(1-) + ADP + phosphate ⇌ 7,8-diaminononanoate cation + CO(2) + ATP in the intracellular. 7,8-Diaminononanoate:carbon-dioxide cyclo-ligase (EC 6.3.3.3), encoded by PSPPH_4717.
- H(+) + L-alanine zwitterion + pimeloyl-CoA(5-) ⇌ 8-amino-7-oxononanoic acid zwitterion + CoA + CO(2) in the intracellular. 6-Carboxyhexanoyl-CoA:L-alanine C-carboxyhexanoyltransferase (decarboxylating) (EC 2.3.1.47), encoded by PSPPH_4720.
- 8-amino-7-oxononanoic acid zwitterion + S-adenosyl-L-methionine ⇌ 7,8-diaminononanoate cation + S-adenosyl-4-methylthio-2-oxobutanoate in the intracellular. S-Adenosyl-L-methionine:8-amino-7-oxononanoate aminotransferase (EC 2.6.1.62), encoded by PSPPH_0445.
- 8-amino-7-oxononanoic acid zwitterion + CO(2) + holo-[acyl-carrier protein] ⇌ Pimelyl-[acyl-carrier protein] + L-alanine zwitterion in the intracellular. RXN-11484.c (EC 2.3.1.47), encoded by PSPPH_4720.
- Pimelyl-[acyl-carrier protein] + methanol ⇌ Pimelyl-[acyl-carrier protein] methyl ester + H2O in the intracellular. pimelyl-[acyl-carrier protein] methyl ester hydrolase (EC 3.1.1.85), encoded by PSPPH_4719.
- H(+) + NADPH + Enoylpimeloyl-[acp] methyl ester ⇌ Pimelyl-[acyl-carrier protein] methyl ester + NADP(+) in the intracellular. pimelyl-[acyl-carrier protein]-methyl-ester:NADP+ oxidoreductase (EC 1.3.1.10), encoded by PSPPH_1703.
- H(+) + NADPH + 3-Ketoglutaryl-[acp] methyl ester ⇌ NADP(+) + 3-Hydroxyglutaryl-[acp] methyl ester in the intracellular. 3-hydroxyglutaryl-[acp]-methyl-ester:NADP+ oxidoreductase (EC 1.1.1.100), encoded by PSPPH_0413 or PSPPH_1641 or PSPPH_1847 or PSPPH_4080 or PSPPH_4651.
- H2O + Enoylglutaryl-[acp] methyl ester ⇌ 3-Hydroxyglutaryl-[acp] methyl ester in the intracellular. 3-hydroxyglutaryl-[acp]-methyl-ester hydro-lyase (EC 4.2.1.59), encoded by PSPPH_3829.
- H(+) + NADPH + Enoylglutaryl-[acp] methyl ester ⇌ NADP(+) + Glutaryl-[acp] methyl ester in the intracellular. glutaryl-[acp]-methyl-ester:NADP+ oxidoreductase (EC 1.3.1.10), encoded by PSPPH_1703.
- CO(2) + holo-[acyl-carrier protein] + 3-Ketopimeloyl-[acp] methyl ester ⇌ carboxyacetyl-[acyl-carrier protein] + Glutaryl-[acp] methyl ester in the intracellular. glutaryl-[acp]-methyl-ester:malonyl-[acyl-carrier protein] C-acyltransferase (decarboxylating) (EC 2.3.1.179, 2.3.1.41), encoded by PSPPH_0415 or PSPPH_1989 or PSPPH_0412 or PSPPH_1643.
- H(+) + S-adenosyl-L-homocysteine + Malonyl-[acp] methyl ester ⇌ S-adenosyl-L-methionine + carboxyacetyl-[acyl-carrier protein] in the intracellular. S-adenosyl-L-methionine:malonyl-CoA O-methyltransferase (EC 2.1.1.197), encoded by PSPPH_4718.
- 2 H(+) + dethiobiotin(1-) + 2 S-adenosyl-L-methionine + 2 e(-) + a sulfur acceptor ⇌ biotin + 2 5'-deoxyadenosine + 2 L-methionine zwitterion in the intracellular. dethiobiotin:sulfur sulfurtransferase (EC 2.8.1.6), encoded by PSPPH_4721.
- CO(2) + holo-[acyl-carrier protein] + 3-Ketoglutaryl-[acp] methyl ester ⇌ carboxyacetyl-[acyl-carrier protein] + Malonyl-[acp] methyl ester in the intracellular. malonyl-[acyl-carrier protein]-methyl-ester:malonyl-[acyl-carrier protein] C-acyltransferase (EC 2.3.1.179, 2.3.1.41), encoded by PSPPH_0415 or PSPPH_1989 or PSPPH_0412 or PSPPH_1643.
- H(+) + NADPH + 3-Ketopimeloyl-[acp] methyl ester ⇌ NADP(+) + 3-Hydroxypimeloyl-[acp] methyl ester in the intracellular. 3-hydroxypimeloyl-[acp]-methyl-ester:NADP+ oxidoreductase (EC 1.1.1.100), encoded by PSPPH_0413 or PSPPH_1641 or PSPPH_1847 or PSPPH_4080 or PSPPH_4651.
- H2O + Enoylpimeloyl-[acp] methyl ester ⇌ 3-Hydroxypimeloyl-[acp] methyl ester in the intracellular. 3-hydroxypimeloyl-[acp]-methyl-ester hydro-lyase (EC 4.2.1.59), encoded by PSPPH_3829.
- 2 H2O + Holo-[carboxylase] ⇌ Biocytin + 2 a peptide in the intracellular. R04869 (EC 3.4.-.-), encoded by PSPPH_0319 or PSPPH_3239.

Subsystem: Biotin metabolism